L-proline degradation into L-glutamate in Roseospirillum parvum

Class: Amino-acid degradation. Proteins placed by automatic annotation (unreviewed entries).

Sub-pathway: L-glutamate from L-proline
Step 2 of 2: L-glutamate gamma-semialdehyde dehydrogenase (EC 1.2.1.88); proline dehydrogenase (EC 1.5.5.2). Genes: SAMN05421742_108122 (A0A1G8DUZ1)
  L-glutamate 5-semialdehyde + NAD(+) + H2O = L-glutamate + NADH + 2 H(+) [RHEA:30235]
  L-proline + a quinone = (S)-1-pyrroline-5-carboxylate + a quinol + H(+) [RHEA:23784]
